Organism: Nocardia pseudobrasiliensis. Proteins placed by automatic annotation (unreviewed entries).

Sub-pathway: L-threonine from L-aspartate
Step 1 of 5: aspartate kinase (EC 2.7.2.4). Genes: DFR76_105267 (A0A370I5D8)
  L-aspartate + ATP = 4-phospho-L-aspartate + ADP [RHEA:23776]
Step 2 of 5: aspartate-semialdehyde dehydrogenase (EC 1.2.1.11). Genes: asd (DFR76_105268, A0A370I5F1)
  L-aspartate 4-semialdehyde + phosphate + NADP(+) = 4-phospho-L-aspartate + NADPH + H(+) [RHEA:24284]
Step 3 of 5: homoserine dehydrogenase (EC 1.1.1.3). Genes: DFR76_10828 (A0A370I0E7)
  L-homoserine + NAD(+) = L-aspartate 4-semialdehyde + NADH + H(+) [RHEA:15757]
  L-homoserine + NADP(+) = L-aspartate 4-semialdehyde + NADPH + H(+) [RHEA:15761]
Step 4 of 5: homoserine kinase (EC 2.7.1.39). Genes: thrB (DFR76_10826, A0A370I0C4)
  L-homoserine + ATP = O-phospho-L-homoserine + ADP + H(+) [RHEA:13985]
Step 5 of 5: threonine synthase (EC 4.2.3.1). Genes: DFR76_10827 (A0A370I0B9)
  O-phospho-L-homoserine + H2O = L-threonine + phosphate [RHEA:10840]

Pathway: L-threonine biosynthesis (amino-acid biosynthesis) in Nocardia pseudobrasiliensis.
